GMP biosynthesis in Subsaximicrobium wynnwilliamsii

Class: Purine metabolism. Proteins placed by automatic annotation (unreviewed entries).

Sub-pathway: GMP from XMP (L-Gln route)
Step 1 of 1: GMP synthase (glutamine-hydrolyzing) (EC 6.3.5.2). Genes: guaA (ESY86_04185, A0A5C6ZNJ6)
  XMP + L-glutamine + ATP + H2O = GMP + L-glutamate + AMP + diphosphate + 2 H(+) [RHEA:11680]
